One subsystem of EMBL GEMs Lihuaxuella thermophila DSM 46701, a genome-scale metabolic model of Lihuaxuella thermophila DSM 46701: 20 reactions and 13 genes.
The model file names no subsystems; reactions are grouped by the subsystem or pathway that their identifiers have in BiGG, VMH, KEGG or MetaCyc, so a group may be only a fragment of its pathway.

1. 1 2 dihydroxy 3 keto 5 methylthiopentene dioxygenase  2 keto 4 methylthiobutyrate
   O2 + 1 2 dihydroxy 3 keto 5 methylthiopentene -> Formate + 2-keto-4-methylthiobutyrate  (cytosol)
   Genes: WP_089973105.1

2. Homoserine O trans acetylase, EC 2.3.1.31
   Acetyl-CoA + L-Homoserine <-> Coenzyme A + O Acetyl L homoserine  (cytosol)
   Genes: WP_089966384.1

3. Metb1, EC 2.5.1.48
   L-Cysteine + O Acetyl L homoserine -> Acetate + L-Cystathionine + H+  (cytosol)

4. Cystathionine g lyase, EC 4.4.1.1
   L-Cystathionine + H2O -> 2-Oxobutanoate + L-Cysteine + Ammonium  (cytosol)
   Genes: WP_089966597.1

5. Cystathionine b-lyase, EC 4.4.1.8
   L-Cystathionine + H2O -> L-Homocysteine + Ammonium + Pyruvate  (cytosol)
   Genes: WP_089966597.1 or WP_089966599.1

6. Adenosylhomocysteinase, EC 3.3.1.1
   S-Adenosyl-L-homocysteine + H2O <-> Adenosine + L-Homocysteine  (cytosol)
   Genes: WP_089966923.1

7. Cystathionine beta synthase, EC 4.2.1.22
   L-Homocysteine + L-Serine -> L-Cystathionine + H2O  (cytosol)
   Genes: WP_089966987.1

8. Methionine synthase, EC 2.1.1.13
   5-Methyltetrahydrofolate + L-Homocysteine -> H+ + L-Methionine + 5,6,7,8-Tetrahydrofolate  (cytosol)
   Genes: WP_089965845.1

9. Methionine adenosyltransferase, EC 2.5.1.6
   ATP + H2O + L-Methionine -> S-Adenosyl-L-methionine + Phosphate + Diphosphate  (cytosol)
   Genes: WP_089964822.1

10. Cytosine 5 methyltransferase, EC 2.1.1.37
   S-Adenosyl-L-methionine + Cytosine <-> S-Adenosyl-L-homocysteine + H+ + 5-Methylcytosine  (cytosol)

11. S-adenosylhomocysteine nucleosidase, EC 3.2.2.9
   S-Adenosyl-L-homocysteine + H2O -> Adenine + S-Ribosyl-L-homocysteine  (cytosol)
   Genes: WP_089964452.1

12. Methionine g lyase, EC 4.4.1.11
   H2O + L-Methionine -> 2-Oxobutanoate + Ammonium + Methanethiol  (cytosol)
   Genes: WP_089965076.1

13. Methionine oxidation (spontaneous)
   Hydrogen peroxide + L-Methionine -> H2O + L-Methionine Sulfoxide  (cytosol)
   Genes: none (spontaneous)

14. L-methionine-S-oxide reductase, EC 1.8.4.14
   L-Methionine Sulfoxide + Reduced thioredoxin -> H2O + L-Methionine + Oxidized thioredoxin  (cytosol)
   Genes: WP_089966775.1 or WP_089970094.1

15. Methionine oxidation 2 (spontaneous)
   Hydrogen peroxide + L-Methionine -> H2O + L-methionine-R-sulfoxide  (cytosol)
   Genes: none (spontaneous)

16. L-methionine-R-sulfoxide reductase, EC 1.8.4.14
   L-methionine-R-sulfoxide + Reduced thioredoxin -> H2O + L-Methionine + Oxidized thioredoxin  (cytosol)
   Genes: WP_089970094.1

17. METS, EC 2.1.1.13
   5-Methyltetrahydrofolate + L-Homocysteine -> L-Methionine + 5,6,7,8-Tetrahydrofolate  (cytosol)
   Genes: WP_089965845.1

18. Homoserine O-succinyltransferase, EC 2.3.1.46
   L-Homoserine + Succinyl-CoA -> Coenzyme A + O-Succinyl-L-homoserine  (cytosol)
   Genes: WP_089966407.1

19. O succinylhomoserine lyase  H2S, EC 2.5.1.-, 2.5.1.48
   Hydrogen sulfide + O-Succinyl-L-homoserine -> L-Homocysteine + Succinate  (cytosol)
   Genes: WP_089966597.1

20. O succinylhomoserine lyase  elimination   reversible, EC 4.2.99.9
   H2O + O-Succinyl-L-homoserine -> 2-Oxobutanoate + H+ + Ammonium + Succinate  (cytosol)
   Genes: WP_089966597.1

Subsystem: Methionine Metabolism